# Apoptosis - fly - Oncorhynchus clarkii lewisi (westslope cutthroat trout)
KEGG pathway ocla04214
Organism: Oncorhynchus clarkii lewisi (westslope cutthroat trout) (Eukaryotes > Animals > Fishes > other Teleostei)
Projected from a reference pathway through KEGG orthologs, so not all of it need apply to this organism.
Class: Cellular Processes > Cell growth and death

Apoptosis, or programmed cell death, is a critical factor in homeostasis in all multicellular organisms, playing a crucial role in removing excess unwanted cells without stimulation of an immune response. Caspases are the central components of the apoptotic response. In Drosophila, Dark promotes activation of the initiator caspase Dronc. Drosophila inhibitor of apoptosis protein 1 (DIAP1) inhibits Dronc and the effector caspases Drice and Dcp-1. RHG family proteins such as Rpr, Hid, Grim, Sickle, and Jafrac-2 promote cell death, in part by disrupting DIAP1's ability to inhibit caspase activity. Proapoptotic proteins such as caspases and RHG proteins are regulated through multiple pathways. The Drosophila steroid hormone ecdysone mediates cell death by controling the up-regulation of a number of proapoptotic genes. Cytotoxic stress such as DNA damage can activate P53, which in turn induces the expression of RHG genes. Eiger can initiate cell death through an IAP-sensitive cell death pathway via JNK signaling. Hid, a member of the RHG family, is negatively regulated by the epidermal growth factor (EGF) receptor-dependent survival signaling and positively regulated by the tumor suppressors Hippo, Salvador, and Warts.

Interactions and regulation (reference wiring, genes placed by orthology)
* Key: -> activation, -| inhibition, => induced expression, =| repressed expression, --- binding, -+- dissociation, ..> indirect effect, -/- lost interaction, ... state change.
* elf1/139386845 [ELF1_2_4] => casp7/139388478 [CASP7]/139409896 [CASP7]
* prdx4/139387848 [PRDX2_4] -| 139366503 [XIAP]/139391008 [XIAP]
* 139366503 [XIAP]/139391008 [XIAP] -| casp7/139388478 [CASP7]/139409896 [CASP7]
* casp7/139388478 [CASP7]/139409896 [CASP7] -| 139375781 [EGD1]/139410086 [EGD1]; lmnl3/lmnb1/lmnb2; parp1
* 139376947 [HTRA2] -| 139366503 [XIAP]/139391008 [XIAP]
* casp8 group (casp8, 139376271 [CASP8], 139380961 [CASP8], 139386928 [CASP8], 139398800 [CASP8]) -> casp7/139388478 [CASP7]/139409896 [CASP7]
* 139367016 [EGFR] group (139367016 [EGFR], 139376202 [EGFR], 139386810 [EGFR], 139420209 [EGFR]) -> 139402168 [KRAS]
* 139402168 [KRAS] -> 139394699 [BRAF]/139395874 [BRAF]
* 139394699 [BRAF]/139395874 [BRAF] -> 139389479 [ERK] group (139389479 [ERK], 139406861 [ERK], 139410546 [ERK], 139420976 [ERK])
* the complex of sav1/139383352 [SAV1] + 139380726 [LATS1_2] group (139380726 [LATS1_2], 139403004 [LATS1_2], 139407067 [LATS1_2], 139415079 [LATS1_2]) -| 139366503 [XIAP]/139391008 [XIAP] (repression)
* 139366442 [MAP3K5] group (139366442 [MAP3K5], 139393641 [MAP3K5], 139407072 [MAP3K5], 139415082 [MAP3K5]) -> mapk10 group (mapk10, 139366158 [JNK], 139368019 [JNK], 139376519 [JNK], 139382023 [JNK], 139387976 [JNK], 139408936 [JNK], 139409231 [JNK]) (indirect effect)
* mapk10 group -> 139376213 [JUN] (phosphorylation)
* 139376213 [JUN] => dusp10/139414989 [DUSP10]
* dusp10/139414989 [DUSP10] -| mapk10 group
* traf6/139403880 [TRAF6] -> 139375338 [MAP3K7] group (139375338 [MAP3K7], 139383529 [MAP3K7], 139407040 [MAP3K7], 139415055 [MAP3K7])
* 139375338 [MAP3K7] group -> 139370380 [MAP2K7]/139424615 [MAP2K7] (phosphorylation)
* 139370380 [MAP2K7]/139424615 [MAP2K7] -> mapk10 group (phosphorylation)

Genes
* 139375781: transcription factor BTF3 homolog 4-like [K01527]
* 139410086: transcription factor BTF3 homolog 4-like isoform X1 [K01527]
* 139416904: bcl-2-related ovarian killer protein homolog A-like [K02561]
* 139403880: TNF receptor-associated factor 6-like [K03175; EC 2.3.2.27]
* traf6 (139411687): TNF receptor-associated factor 6 [K03175; EC 2.3.2.27]
* 139387848: peroxiredoxin-4-like [K03386; EC 1.11.1.24]
* prdx4 (139418609): peroxiredoxin-4 isoform X1 [K03386; EC 1.11.1.24]
* 139367016: melanoma receptor tyrosine-protein kinase-like [K04361; EC 2.7.10.1]
* 139376202: epidermal growth factor receptor-like isoform X1 [K04361; EC 2.7.10.1]
* 139386810: epidermal growth factor receptor-like [K04361; EC 2.7.10.1]
* 139420209: melanoma receptor tyrosine-protein kinase-like [K04361; EC 2.7.10.1]
* 139394699: serine/threonine-protein kinase B-raf-like isoform X1 [K04365; EC 2.7.11.1]
* 139395874: serine/threonine-protein kinase B-raf-like isoform X1 [K04365; EC 2.7.11.1]
* 139389479: mitogen-activated protein kinase 1-like [K04371; EC 2.7.11.24]
* 139406861: mitogen-activated protein kinase 1-like [K04371; EC 2.7.11.24]
* 139410546: mitogen-activated protein kinase 1 [K04371; EC 2.7.11.24]
* 139420976: mitogen-activated protein kinase 1-like [K04371; EC 2.7.11.24]
* casp7 (139376473): caspase-7 isoform X1 [K04397; EC 3.4.22.60]
* 139388478: caspase-7-like [K04397; EC 3.4.22.60]
* 139409896: caspase-7-like [K04397; EC 3.4.22.60]
* casp8 (139376270): caspase-8 isoform X1 [K04398; EC 3.4.22.61]
* 139376271: caspase-8-like isoform X1 [K04398; EC 3.4.22.61]
* 139380961: caspase-8-like [K04398; EC 3.4.22.61]
* 139386928: caspase-7-like [K04398; EC 3.4.22.61]
* 139398800: caspase-8-like [K04398; EC 3.4.22.61]
* 139366442: mitogen-activated protein kinase kinase kinase 5-like [K04426; EC 2.7.11.25]
* 139393641: mitogen-activated protein kinase kinase kinase 5-like isoform X1 [K04426; EC 2.7.11.25]
* 139407072: mitogen-activated protein kinase kinase kinase 5-like [K04426; EC 2.7.11.25]
* 139415082: mitogen-activated protein kinase kinase kinase 5-like [K04426; EC 2.7.11.25]
* 139375338: mitogen-activated protein kinase kinase kinase 7-like [K04427; EC 2.7.11.25]
* 139383529: mitogen-activated protein kinase kinase kinase 7-like isoform X1 [K04427; EC 2.7.11.25]
* 139407040: mitogen-activated protein kinase kinase kinase 7-like isoform X1 [K04427; EC 2.7.11.25]
* 139415055: mitogen-activated protein kinase kinase kinase 7-like isoform X1 [K04427; EC 2.7.11.25]
* 139370380: dual specificity mitogen-activated protein kinase kinase 7-like isoform X1 [K04431; EC 2.7.12.2]
* 139424615: dual specificity mitogen-activated protein kinase kinase 7-like isoform X1 [K04431; EC 2.7.12.2]
* 139366158: mitogen-activated protein kinase 9-like isoform X1 [K04440; EC 2.7.11.24]
* 139368019: mitogen-activated protein kinase 8 isoform X1 [K04440; EC 2.7.11.24]
* 139376519: mitogen-activated protein kinase 8-like isoform X1 [K04440; EC 2.7.11.24]
* 139382023: mitogen-activated protein kinase 8-like isoform X1 [K04440; EC 2.7.11.24]
* 139387976: mitogen-activated protein kinase 9-like [K04440; EC 2.7.11.24]
* 139408936: mitogen-activated protein kinase 10 isoform X1 [K04440; EC 2.7.11.24]
* 139409231: mitogen-activated protein kinase 8-like isoform X1 [K04440; EC 2.7.11.24]
* mapk10 (139422693): mitogen-activated protein kinase 10 isoform X1 [K04440; EC 2.7.11.24]
* 139376213: transcription factor Jun-like [K04448]
* 139366503: E3 ubiquitin-protein ligase XIAP-like [K04725; EC 2.3.2.27]
* 139391008: E3 ubiquitin-protein ligase XIAP-like isoform X1 [K04725; EC 2.3.2.27]
* aifm1 (139422934): apoptosis-inducing factor 1 [K04727; EC 1.-.-.-]
* atm (139382358): serine-protein kinase ATM isoform X1 [K04728; EC 2.7.11.1]
* tspo (139370901): translocator protein [K05770]
* mfn2 (139416412): mitofusin 2 [K06030; EC 3.6.5.-]
* atr (139373095): serine/threonine-protein kinase ATR isoform X1 [K06640; EC 2.7.11.1]
* lmnl3 (139384779): lamin L3 isoform X1 [K07611]
* lmnb1 (139408345): lamin-B1 [K07611]
* lmnb2 (139409551): lamin-B2 [K07611]
* 139402168: GTPase KRas-like [K07827]
* 139376947: serine protease HTRA2, mitochondrial-like [K08669; EC 3.4.21.108]
* 139380964: cytochrome c [K08738]
* 139398638: cytochrome c [K08738]
* 139380726: serine/threonine-protein kinase LATS2-like [K08791; EC 2.7.11.1]
* 139403004: serine/threonine-protein kinase LATS2 [K08791; EC 2.7.11.1]
* 139407067: serine/threonine-protein kinase LATS1-like [K08791; EC 2.7.11.1]
* 139415079: serine/threonine-protein kinase LATS1-like [K08791; EC 2.7.11.1]
* 139394119: eukaryotic translation initiation factor 2-alpha kinase 3-like [K08860; EC 2.7.11.1]
* 139394153: eukaryotic translation initiation factor 2-alpha kinase 3-like [K08860; EC 2.7.11.1]
* elf1 (139366398): ETS-related transcription factor Elf-1 isoform X1 [K09428]
* 139386845: ETS-related transcription factor Elf-1-like [K09428]
* 139381137: dual E2 ubiquitin-conjugating enzyme/E3 ubiquitin-protein ligase BIRC6-like isoform X1 [K10586; EC 2.3.2.23]
* birc6 (139411172): dual E2 ubiquitin-conjugating enzyme/E3 ubiquitin-protein ligase BIRC6 isoform X1 [K10586; EC 2.3.2.23]
* sav1 (139374391): protein salvador homolog 1 [K16686]
* 139383352: protein salvador homolog 1-like [K16686]
* 139375490: dynamin-1-like protein isoform X1 [K17065; EC 3.6.5.5]
* 139378711: dynamin-1-like protein isoform X1 [K17065; EC 3.6.5.5]
* 139390181: dynamin-1-like protein isoform X1 [K17065; EC 3.6.5.5]
* 139408551: dynamin-1-like protein isoform X1 [K17065; EC 3.6.5.5]
* dusp10 (139406974): dual specificity protein phosphatase 10 isoform X1 [K20216; EC 3.1.3.16, 3.1.3.48]
* 139414989: dual specificity protein phosphatase 10-like [K20216; EC 3.1.3.16, 3.1.3.48]
* parp1 (139407220): poly [ADP-ribose] polymerase 1 [K24070; EC 2.4.2.30]
